TRNA-queuosine biosynthesis in Noviherbaspirillum sedimenti

Class: tRNA modification. Proteins placed by automatic annotation (unreviewed entries).

Member: preQ1 synthase (EC 1.7.1.13). Genes: queF (D3878_20030, A0A3A3GQC8)
  7-aminomethyl-7-carbaguanine + 2 NADP(+) = 7-cyano-7-carbaguanine + 2 NADPH + 3 H(+) [RHEA:13409]
Member: tRNA-guanosine(34) preQ1 transglycosylase (EC 2.4.2.29). Genes: tgt (D3878_11775, A0A3A3G160)
  7-aminomethyl-7-carbaguanine + guanosine(34) in tRNA = 7-aminomethyl-7-carbaguanosine(34) in tRNA + guanine [RHEA:24104]
Member: S-adenosylmethionine:tRNA ribosyltransferase-isomerase (EC 2.4.99.17). Genes: queA (D3878_11780, A0A3A3G2U2)
  7-aminomethyl-7-carbaguanosine(34) in tRNA + S-adenosyl-L-methionine = epoxyqueuosine(34) in tRNA + adenine + L-methionine + 2 H(+) [RHEA:32155]
Member: epoxyqueuosine reductase (EC 1.17.99.6). Genes: queG (D3878_11410, A0A3A3G2F8)
  epoxyqueuosine(34) in tRNA + AH2 = queuosine(34) in tRNA + A + H2O [RHEA:32159]
